Selenocysteinyl-tRNA(Sec) biosynthesis in Tenderia electrophaga (SeqCode)

Class: Aminoacyl-tRNA biosynthesis. Proteins placed by automatic annotation (unreviewed entries).

Sub-pathway: L-seryl-tRNA(Sec) from L-serine and tRNA(Sec)
Step 1 of 1: serine--tRNA ligase (EC 6.1.1.11). Genes: serS (Tel_10050, A0A0S2TE72)
  tRNA(Ser) + L-serine + ATP = L-seryl-tRNA(Ser) + AMP + diphosphate + H(+) [RHEA:12292]
  tRNA(Sec) + L-serine + ATP = L-seryl-tRNA(Sec) + AMP + diphosphate + H(+) [RHEA:42580]
